A KEGG organism pathway
Organism: Sphingomonas sabuli (Prokaryotes > Bacteria > Alphaproteobacteria > Sphingomonas)
Genes are placed on KEGG's reference pathway by orthology. The organism may not use every step.
Only part of this genome's gene assignments is listed here.

Reaction sequence 1 (genes listed for only part of it)
1. Phenylacetic acid => Phenylacetyl-CoA. Reaction R02539.
2. Phenylacetyl-CoA => 2-(1,2-Epoxy-1,2-dihydrophenyl)acetyl-CoA. Phenylacetyl-CoA + Oxygen + NADPH + H+ <=> 2-(1,2-Epoxy-1,2-dihydrophenyl)acetyl-CoA + H2O + NADP+ (R09838, EC 1.14.13.149). Catalysed by ring-1,2-phenylacetyl-CoA epoxidase subunit PaaA: paaA (H8M03_04045); ring-1,2-phenylacetyl-CoA epoxidase subunit PaaB: paaB (H8M03_04040); ring-1,2-phenylacetyl-CoA epoxidase subunit PaaC: paaC (H8M03_04035); ring-1,2-phenylacetyl-CoA epoxidase subunit PaaD: paaJ (H8M03_07595); ring-1,2-phenylacetyl-CoA epoxidase subunit PaaE: H8M03_04030.
3. 2-(1,2-Epoxy-1,2-dihydrophenyl)acetyl-CoA <=> 2-Oxepin-2(3H)-ylideneacetyl-CoA (R09837, EC 5.3.3.18). Catalysed by 2-(1,2-epoxy-1,2-dihydrophenyl)acetyl-CoA isomerase: H8M03_04065.
4. 2-Oxepin-2(3H)-ylideneacetyl-CoA => 3-Oxo-5,6-dehydrosuberyl-CoA semialdehyde. 2-Oxepin-2(3H)-ylideneacetyl-CoA + H2O <=> 3-Oxo-5,6-dehydrosuberyl-CoA semialdehyde (R09836, EC 3.3.2.12). Catalysed by oxepin-CoA hydrolase / 3-oxo-5,6-dehydrosuberyl-CoA semialdehyde dehydrogenase: paaZ (H8M03_04090).
5. 3-Oxo-5,6-dehydrosuberyl-CoA semialdehyde => 3-Oxo-5,6-dehydrosuberyl-CoA. 3-Oxo-5,6-dehydrosuberyl-CoA semialdehyde + NADP+ + H2O <=> 3-Oxo-5,6-dehydrosuberyl-CoA + NADPH + H+ (R09820, EC 1.2.1.91). Catalysed by oxepin-CoA hydrolase / 3-oxo-5,6-dehydrosuberyl-CoA semialdehyde dehydrogenase: paaZ.
6. 3-Oxo-5,6-dehydrosuberyl-CoA => 5-Carboxy-2-pentenoyl-CoA. 3-Oxo-5,6-dehydrosuberyl-CoA + CoA <=> 5-Carboxy-2-pentenoyl-CoA + Acetyl-CoA (R09839, EC 2.3.1.223). Catalysed by 2-(1,2-epoxy-1,2-dihydrophenyl)acetyl-CoA isomerase: H8M03_04065.
7. 5-Carboxy-2-pentenoyl-CoA => (3S)-3-Hydroxyadipyl-CoA. 5-Carboxy-2-pentenoyl-CoA + H2O <=> (3S)-3-Hydroxyadipyl-CoA (R06942, EC 4.2.1.17). Catalysed by enoyl-CoA hydratase: H8M03_05355.
8. (3S)-3-Hydroxyadipyl-CoA => 3-Oxoadipyl-CoA. Reaction R06941.
9. 3-Oxoadipyl-CoA => Succinyl-CoA. Reaction R00829.

Further reactions
Phenylacetyl-CoA => Phenylacetic acid. Phenylacetyl-CoA + H2O <=> Phenylacetic acid + CoA (R09840, EC 3.1.2.-). Catalysed by acyl-CoA thioesterase: paaI (H8M03_04055).
Phenylpyruvate => 2-Hydroxyphenylacetate. Phenylpyruvate + Oxygen <=> 2-Hydroxyphenylacetate + CO2 (R01372, EC 1.13.11.27). Catalysed by 4-hydroxyphenylpyruvate dioxygenase: hppD (H8M03_07605).
L-Phenylalanine => 2-Phenylacetamide. L-Phenylalanine + Oxygen <=> 2-Phenylacetamide + CO2 (R00698, EC 1.11.1.21). Catalysed by catalase-peroxidase: katG (H8M03_01060).

The pathway described above: Phenylalanine metabolism - Sphingomonas sabuli
KEGG pathway ssau00360
Class: Metabolism > Amino acid metabolism
